KBase model GCF_000828855.1: Pentose phosphate pathway
Organism: Metamycoplasma canadense
9 reactions and 7 genes.
The model file names no subsystems; reactions are grouped by the subsystem or pathway that their identifiers have in BiGG, VMH, KEGG or MetaCyc, so a group may be only a fragment of its pathway.

1. 2-Deoxy-D-ribose 1-phosphate 1,5-phosphomutase, EC 5.4.2.7
   deoxyribose-1-phosphate ⇌ deoxyribose-5-phosphate  (cytosol)
   Genes: MCAN360_RS00665
   KEGG R02749

2. 2-deoxy-D-ribose-5-phosphate acetaldehyde-lyase (D-glyceraldehyde-3-phosphate-forming), EC 4.1.2.4
   deoxyribose-5-phosphate ⇌ Acetaldehyde + Glyceraldehyde3-phosphate  (cytosol)
   Genes: MCAN360_RS01670 and MCAN360_RS00200
   KEGG R01066

3. Sedoheptulose-7-phosphate:D-glyceraldehyde-3-phosphate glycolaldehyde transferase, EC 2.2.1.1
   Glyceraldehyde3-phosphate + Sedoheptulose7-phosphate → ribose-5-phosphate + D-Xylulose5-phosphate  (cytosol)
   KEGG R01641

4. D-ribose-5-phosphate aldose-ketose-isomerase, EC 5.3.1.6
   ribose-5-phosphate ⇌ D-Ribulose5-phosphate  (cytosol)
   Genes: MCAN360_RS00815
   KEGG R01056

5. D-Ribulose-5-phosphate 3-epimerase, EC 5.1.3.1
   D-Ribulose5-phosphate ⇌ D-Xylulose5-phosphate  (cytosol)
   Genes: MCAN360_RS00790
   KEGG R01529

6. D-Xylulose 5-phosphate D-glyceraldehyde-3-phosphate-lyase (adding phosphate; acetyl-phosphate-forming), EC 4.1.2.22, 4.1.2.9
   Phosphate + D-Xylulose5-phosphate → H2O + Glyceraldehyde3-phosphate + Acetylphosphate  (cytosol)
   Genes: MCAN360_RS02350
   KEGG R01621

7. ATP:D-ribose-5-phosphate diphosphotransferase, EC 2.7.6.1
   ATP + ribose-5-phosphate ⇌ AMP + H+ + PRPP  (cytosol)
   Genes: MCAN360_RS01100
   KEGG R01049

8. D-Ribose 1,5-phosphomutase, EC 5.4.2.2, 5.4.2.7
   Ribose 1-phosphate ⇌ ribose-5-phosphate  (cytosol)
   Genes: MCAN360_RS00665
   KEGG R01057

9. sedoheptulose-7-phosphate:D-glyceraldehyde-3-phosphate glyceronetransferase, EC 2.2.1.2
   D-fructose-6-phosphate + D-Erythrose4-phosphate → Glyceraldehyde3-phosphate + Sedoheptulose7-phosphate  (cytosol)
   KEGG R08575